L-leucine biosynthesis in Aeromicrobium erythreum

Class: Amino-acid biosynthesis. Proteins placed by automatic annotation (unreviewed entries).

Sub-pathway: L-leucine from 3-methyl-2-oxobutanoate
Step 1 of 4: 2-isopropylmalate synthase (EC 2.3.3.13). Genes: leuA (AERYTH_11490, A0A0U4CBT7)
  3-methyl-2-oxobutanoate + acetyl-CoA + H2O = (2S)-2-isopropylmalate + CoA + H(+) [RHEA:21524]
Step 2 of 4: 3-isopropylmalate dehydratase (EC 4.2.1.33). Genes: leuC (AERYTH_11365, A0A0U3T3A1), leuD (AERYTH_11360, A0A0U4BBK2)
  (2R,3S)-3-isopropylmalate = (2S)-2-isopropylmalate [RHEA:32287]
Step 3 of 4: 3-isopropylmalate dehydrogenase (EC 1.1.1.85). Genes: leuB (AERYTH_07090, A0A0U3T159)
  (2R,3S)-3-isopropylmalate + NAD(+) = 4-methyl-2-oxopentanoate + CO2 + NADH [RHEA:32271]
Step 4 of 4: branched-chain-amino-acid transaminase (EC 2.6.1.42). Genes: AERYTH_07095 (A0A0U4B941)
  L-isoleucine + 2-oxoglutarate = (S)-3-methyl-2-oxopentanoate + L-glutamate [RHEA:24801]
  L-leucine + 2-oxoglutarate = 4-methyl-2-oxopentanoate + L-glutamate [RHEA:18321]
  L-valine + 2-oxoglutarate = 3-methyl-2-oxobutanoate + L-glutamate [RHEA:24813]
